Pathway: Peroxisome - Streptococcus parapneumoniae
KEGG pathway spam04146
Organism: Streptococcus parapneumoniae (Prokaryotes > Bacteria > Bacilli > Streptococcus)
Derived from the reference map by orthology, which does not show that the pathway is active here.
Only part of this genome's gene assignments is listed here.
Class: Cellular Processes > Transport and catabolism

Genes
  sodA (SP4011_15490): superoxide dismutase, Fe-Mn family [K04564; EC 1.15.1.1]
